A KEGG organism pathway
Organism: Vreelandella piezotolerans (Prokaryotes > Bacteria > other Gammaproteobacteria > Vreelandella)
Derived from the reference map by orthology, which does not show that the pathway is active here.

Reaction sequence 1
1. Palmitoyl-CoA => trans-Hexadec-2-enoyl-CoA. Palmitoyl-CoA + FAD <=> trans-Hexadec-2-enoyl-CoA + FADH2 (R01279, EC 1.3.8.8, 1.3.99.-). Catalysed by long-chain-acyl-CoA dehydrogenase: GYM47_06565; acyl-CoA dehydrogenase: GYM47_09760.
2. trans-Hexadec-2-enoyl-CoA <=> (S)-3-Hydroxyhexadecanoyl-CoA. (S)-3-Hydroxyhexadecanoyl-CoA <=> trans-Hexadec-2-enoyl-CoA + H2O (R04738, EC 4.2.1.17). Catalysed by 3-hydroxyacyl-CoA dehydrogenase / enoyl-CoA hydratase / 3-hydroxybutyryl-CoA epimerase / enoyl-CoA isomerase: fadB (GYM47_06610).
3. (S)-3-Hydroxyhexadecanoyl-CoA <=> 3-Oxopalmitoyl-CoA. (S)-3-Hydroxyhexadecanoyl-CoA + NAD+ <=> 3-Oxopalmitoyl-CoA + NADH + H+ (R04737, EC 1.1.1.35). Catalysed by 3-hydroxyacyl-CoA dehydrogenase / enoyl-CoA hydratase / 3-hydroxybutyryl-CoA epimerase / enoyl-CoA isomerase: fadB; 3-hydroxyacyl-CoA dehydrogenase: GYM47_08340.
4. 3-Oxopalmitoyl-CoA <=> Tetradecanoyl-CoA + Acetyl-CoA. Tetradecanoyl-CoA + Acetyl-CoA <=> CoA + 3-Oxopalmitoyl-CoA (R03991, EC 2.3.1.16). Catalysed by acetyl-CoA acyltransferase: fadA (GYM47_06615).
5. Tetradecanoyl-CoA => trans-Tetradec-2-enoyl-CoA. Tetradecanoyl-CoA + FAD <=> trans-Tetradec-2-enoyl-CoA + FADH2 (R03990, EC 1.3.8.8, 1.3.99.-). Catalysed by long-chain-acyl-CoA dehydrogenase: GYM47_06565; acyl-CoA dehydrogenase: GYM47_09760.
6. trans-Tetradec-2-enoyl-CoA <=> (S)-3-Hydroxytetradecanoyl-CoA. (S)-3-Hydroxytetradecanoyl-CoA <=> trans-Tetradec-2-enoyl-CoA + H2O (R04740, EC 4.2.1.17). Catalysed by 3-hydroxyacyl-CoA dehydrogenase / enoyl-CoA hydratase / 3-hydroxybutyryl-CoA epimerase / enoyl-CoA isomerase: fadB.
7. (S)-3-Hydroxytetradecanoyl-CoA <=> 3-Oxotetradecanoyl-CoA. (S)-3-Hydroxytetradecanoyl-CoA + NAD+ <=> 3-Oxotetradecanoyl-CoA + NADH (R04739, EC 1.1.1.35). Catalysed by 3-hydroxyacyl-CoA dehydrogenase / enoyl-CoA hydratase / 3-hydroxybutyryl-CoA epimerase / enoyl-CoA isomerase: fadB; 3-hydroxyacyl-CoA dehydrogenase: GYM47_08340.
8. 3-Oxotetradecanoyl-CoA <=> Lauroyl-CoA + Acetyl-CoA. Lauroyl-CoA + Acetyl-CoA <=> CoA + 3-Oxotetradecanoyl-CoA (R03858, EC 2.3.1.16). Catalysed by acetyl-CoA acyltransferase: fadA.
9. Lauroyl-CoA => 2-trans-Dodecenoyl-CoA. Lauroyl-CoA + FAD <=> 2-trans-Dodecenoyl-CoA + FADH2 (R03857, EC 1.3.8.8, 1.3.99.-). Catalysed by long-chain-acyl-CoA dehydrogenase: GYM47_06565; acyl-CoA dehydrogenase: GYM47_09760.
10. 2-trans-Dodecenoyl-CoA <=> (S)-3-Hydroxydodecanoyl-CoA. (S)-3-Hydroxydodecanoyl-CoA <=> 2-trans-Dodecenoyl-CoA + H2O (R04170, EC 4.2.1.17). Catalysed by 3-hydroxyacyl-CoA dehydrogenase / enoyl-CoA hydratase / 3-hydroxybutyryl-CoA epimerase / enoyl-CoA isomerase: fadB.
11. (S)-3-Hydroxydodecanoyl-CoA <=> 3-Oxododecanoyl-CoA. (S)-3-Hydroxydodecanoyl-CoA + NAD+ <=> 3-Oxododecanoyl-CoA + NADH + H+ (R04741, EC 1.1.1.35). Catalysed by 3-hydroxyacyl-CoA dehydrogenase / enoyl-CoA hydratase / 3-hydroxybutyryl-CoA epimerase / enoyl-CoA isomerase: fadB; 3-hydroxyacyl-CoA dehydrogenase: GYM47_08340.
12. 3-Oxododecanoyl-CoA <=> Decanoyl-CoA + Acetyl-CoA. Decanoyl-CoA + Acetyl-CoA <=> CoA + 3-Oxododecanoyl-CoA (R04742, EC 2.3.1.16). Catalysed by acetyl-CoA acyltransferase: fadA.
13. Decanoyl-CoA => trans-Dec-2-enoyl-CoA. Decanoyl-CoA + FAD <=> trans-Dec-2-enoyl-CoA + FADH2 (R04754, EC 1.3.8.8, 1.3.99.-). Catalysed by long-chain-acyl-CoA dehydrogenase: GYM47_06565; acyl-CoA dehydrogenase: GYM47_09760.
14. trans-Dec-2-enoyl-CoA <=> (S)-Hydroxydecanoyl-CoA. (S)-Hydroxydecanoyl-CoA <=> trans-Dec-2-enoyl-CoA + H2O (R04744, EC 4.2.1.17). Catalysed by 3-hydroxyacyl-CoA dehydrogenase / enoyl-CoA hydratase / 3-hydroxybutyryl-CoA epimerase / enoyl-CoA isomerase: fadB.
15. (S)-Hydroxydecanoyl-CoA <=> 3-Oxodecanoyl-CoA. (S)-Hydroxydecanoyl-CoA + NAD+ <=> 3-Oxodecanoyl-CoA + NADH + H+ (R04743, EC 1.1.1.35). Catalysed by 3-hydroxyacyl-CoA dehydrogenase: GYM47_08340.
16. 3-Oxodecanoyl-CoA <=> Octanoyl-CoA + Acetyl-CoA. Octanoyl-CoA + Acetyl-CoA <=> CoA + 3-Oxodecanoyl-CoA (R03778, EC 2.3.1.16). Catalysed by acetyl-CoA acyltransferase: fadA.
17. Octanoyl-CoA => trans-Oct-2-enoyl-CoA. Octanoyl-CoA + FAD <=> trans-Oct-2-enoyl-CoA + FADH2 (R03777, EC 1.3.8.8, 1.3.99.-). Catalysed by long-chain-acyl-CoA dehydrogenase: GYM47_06565; acyl-CoA dehydrogenase: GYM47_09760.
18. trans-Oct-2-enoyl-CoA <=> (S)-3-Hydroxyoctanoyl-CoA. (S)-3-Hydroxyoctanoyl-CoA <=> trans-Oct-2-enoyl-CoA + H2O (R04746, EC 4.2.1.17). Catalysed by 3-hydroxyacyl-CoA dehydrogenase / enoyl-CoA hydratase / 3-hydroxybutyryl-CoA epimerase / enoyl-CoA isomerase: fadB.
19. (S)-3-Hydroxyoctanoyl-CoA <=> 3-Oxooctanoyl-CoA. (S)-3-Hydroxyoctanoyl-CoA + NAD+ <=> 3-Oxooctanoyl-CoA + NADH + H+ (R04745, EC 1.1.1.35). Catalysed by 3-hydroxyacyl-CoA dehydrogenase / enoyl-CoA hydratase / 3-hydroxybutyryl-CoA epimerase / enoyl-CoA isomerase: fadB; 3-hydroxyacyl-CoA dehydrogenase: GYM47_08340.
20. 3-Oxooctanoyl-CoA <=> Hexanoyl-CoA + Acetyl-CoA. Hexanoyl-CoA + Acetyl-CoA <=> CoA + 3-Oxooctanoyl-CoA (R04747, EC 2.3.1.16). Catalysed by acetyl-CoA acyltransferase: fadA.
21. Hexanoyl-CoA => trans-Hex-2-enoyl-CoA. Hexanoyl-CoA + FAD <=> trans-Hex-2-enoyl-CoA + FADH2 (R04751, EC 1.3.8.8, 1.3.99.-). Catalysed by long-chain-acyl-CoA dehydrogenase: GYM47_06565; acyl-CoA dehydrogenase: GYM47_09760.
22. trans-Hex-2-enoyl-CoA <=> (S)-Hydroxyhexanoyl-CoA. (S)-Hydroxyhexanoyl-CoA <=> trans-Hex-2-enoyl-CoA + H2O (R04749, EC 4.2.1.17). Catalysed by 3-hydroxyacyl-CoA dehydrogenase / enoyl-CoA hydratase / 3-hydroxybutyryl-CoA epimerase / enoyl-CoA isomerase: fadB.
23. (S)-Hydroxyhexanoyl-CoA <=> 3-Oxohexanoyl-CoA. (S)-Hydroxyhexanoyl-CoA + NAD+ <=> 3-Oxohexanoyl-CoA + NADH + H+ (R04748, EC 1.1.1.35). Catalysed by 3-hydroxyacyl-CoA dehydrogenase / enoyl-CoA hydratase / 3-hydroxybutyryl-CoA epimerase / enoyl-CoA isomerase: fadB; 3-hydroxyacyl-CoA dehydrogenase: GYM47_08340.
24. 3-Oxohexanoyl-CoA <=> Butanoyl-CoA + Acetyl-CoA. Acetyl-CoA + Butanoyl-CoA <=> CoA + 3-Oxohexanoyl-CoA (R01177, EC 2.3.1.16, 2.3.1.9). Catalysed by acetyl-CoA C-acetyltransferase: GYM47_01795, GYM47_06465, GYM47_06570; acetyl-CoA acyltransferase: fadA.
25. Butanoyl-CoA => Crotonoyl-CoA. Butanoyl-CoA + FAD <=> FADH2 + Crotonoyl-CoA (R01175, EC 1.3.99.-). Catalysed by acyl-CoA dehydrogenase: GYM47_09760.
26. Crotonoyl-CoA <=> (S)-3-Hydroxybutanoyl-CoA. (S)-3-Hydroxybutanoyl-CoA <=> Crotonoyl-CoA + H2O (R03026, EC 4.2.1.17). Catalysed by 3-hydroxyacyl-CoA dehydrogenase / enoyl-CoA hydratase / 3-hydroxybutyryl-CoA epimerase / enoyl-CoA isomerase: fadB.
27. (S)-3-Hydroxybutanoyl-CoA <=> Acetoacetyl-CoA. (S)-3-Hydroxybutanoyl-CoA + NAD+ <=> Acetoacetyl-CoA + NADH + H+ (R01975, EC 1.1.1.35). Catalysed by 3-hydroxyacyl-CoA dehydrogenase / enoyl-CoA hydratase / 3-hydroxybutyryl-CoA epimerase / enoyl-CoA isomerase: fadB; 3-hydroxyacyl-CoA dehydrogenase: GYM47_08340.
28. Acetoacetyl-CoA <=> Acetyl-CoA. 2 Acetyl-CoA <=> CoA + Acetoacetyl-CoA (R00238, EC 2.3.1.16, 2.3.1.9). Catalysed by acetyl-CoA C-acetyltransferase: GYM47_01795, GYM47_06465, GYM47_06570; acetyl-CoA acyltransferase: fadA.

Further reactions
  Hexadecanoic acid <=> Palmitoyl-CoA. ATP + Hexadecanoic acid + CoA <=> AMP + Palmitoyl-CoA + Diphosphate (R01280, EC 6.2.1.3). Catalysed by long-chain-fatty-acid---CoA ligase: GYM47_17950, GYM47_06360, GYM47_08295.
  (S)-3-Hydroxybutanoyl-CoA <=> (R)-3-Hydroxybutanoyl-CoA (R03276, EC 5.1.2.3). Catalysed by 3-hydroxyacyl-CoA dehydrogenase / enoyl-CoA hydratase / 3-hydroxybutyryl-CoA epimerase / enoyl-CoA isomerase: fadB.
  Acyl-carrier protein + Long-chain fatty acid <=> Long-chain acyl-[acyl-carrier protein]. ATP + Long-chain fatty acid + Acyl-carrier protein <=> AMP + Diphosphate + Long-chain acyl-[acyl-carrier protein] (R01406, EC 6.2.1.20). Catalysed by acyl-[acyl-carrier-protein]-phospholipid O-acyltransferase / long-chain-fatty-acid--[acyl-carrier-protein] ligase: GYM47_04015.
  Glutaryl-CoA => Crotonoyl-CoA. Glutaryl-CoA + FAD <=> FADH2 + Crotonoyl-CoA + CO2 (R02487, EC 1.3.8.6). Catalysed by glutaryl-CoA dehydrogenase: GYM47_03545.
  cis,cis-3,6-Dodecadienoyl-CoA <=> trans,cis-Lauro-2,6-dienoyl-CoA (R04756, EC 5.3.3.8). Catalysed by 3-hydroxyacyl-CoA dehydrogenase / enoyl-CoA hydratase / 3-hydroxybutyryl-CoA epimerase / enoyl-CoA isomerase: fadB.
  Primary alcohol <=> Aldehyde. Primary alcohol + NAD+ <=> Aldehyde + NADH + H+ (R00623, EC 1.1.1.1). Catalysed by alcohol dehydrogenase: GYM47_17555; S-(hydroxymethyl)glutathione dehydrogenase / alcohol dehydrogenase: GYM47_13230.
  Aldehyde <=> Fatty acid. Aldehyde + NAD+ + H2O <=> Fatty acid + NADH + H+ (R00631, EC 1.2.1.3). Catalysed by aldehyde dehydrogenase (NAD+): GYM47_15910.
  Oxidized rubredoxin => Reduced rubredoxin. 2 Reduced rubredoxin + NAD+ + H+ <=> 2 Oxidized rubredoxin + NADH (R02000, EC 1.18.1.1). Catalysed by rubredoxin---NAD+ reductase: GYM47_17425.

The pathway described above: Fatty acid degradation - Vreelandella piezotolerans
KEGG pathway hpiz00071
Class: Metabolism > Lipid metabolism

Modules complete in this genome
  beta-Oxidation, acyl-CoA synthesis (M00086)
  beta-Oxidation (M00087)
